Glycerol degradation via glycerol kinase pathway in Lipomyces starkeyi NRRL Y-11557

Class: Polyol metabolism. Proteins placed by automatic annotation (unreviewed entries).

Other members. Genes: LIPSTDRAFT_332345 (A0A1E3QFC6)
